A KEGG organism pathway
Organism: Lichenihabitans sp. PAMC28606 (Prokaryotes > Bacteria > Alphaproteobacteria > Lichenihabitans)
Genes are placed on KEGG's reference pathway by orthology. The organism may not use every step.

Reactions:
- L-Tyrosine <=> 3-(4-Hydroxyphenyl)pyruvate. L-Tyrosine + 2-Oxoglutarate <=> 3-(4-Hydroxyphenyl)pyruvate + L-Glutamate (R00734, EC 2.6.1.1, 2.6.1.9). Catalysed by aspartate aminotransferase: LGH83_15800; histidinol-phosphate aminotransferase: hisC (LGH83_17330).
- Prephenate => 3-(4-Hydroxyphenyl)pyruvate. Prephenate + NAD+ <=> 3-(4-Hydroxyphenyl)pyruvate + CO2 + NADH + H+ (R01728, EC 1.3.1.12). Catalysed by cyclohexadieny/prephenate dehydrogenase: LGH83_17325.

Name of this pathway: Novobiocin biosynthesis - Lichenihabitans sp. PAMC28606
KEGG pathway liz00401
Class: Metabolism > Biosynthesis of other secondary metabolites
